Organism: Chara braunii
Source: MapMan bin assignment (PLAZA 5.0)

Genes assigned to this bin (1):
- CBR_g55389

MapMan bin: Protein homeostasis > autophagy > nucleation complexes > auxiliary ATG6-stability component TRAF1
Identifier: 19.3.2.3
Parent bin: Protein homeostasis > autophagy > nucleation complexes
